Organism: Salvia bowleyana
Source: MapMan bin assignment (PLAZA 5.0)

Lamin-like protein (4):
SalBow1G5670 SalBow1G6161 SalBow3G2766 SalBow8G4999

CRWN-interacting protein (2):
SalBow4G3316, SalBow8G4661

Regulatory factor (1):
SalBow1G0001

Regulatory factor (2):
SalBow1G7163, SalBow7G1246

MapMan bin: Cytoskeleton organisation > nuclear dynamics > nuclear shape determination
Identifier: 20.4.3
Parent bin: Cytoskeleton organisation > nuclear dynamics
Child terms with annotated genes: Cytoskeleton organisation > nuclear dynamics > nuclear shape determination > lamin-like protein (CRWN) (4); Cytoskeleton organisation > nuclear dynamics > nuclear shape determination > CRWN-interacting protein (KAKU4) (2); Cytoskeleton organisation > nuclear dynamics > nuclear shape determination > regulatory factor (NEAP) (1); Cytoskeleton organisation > nuclear dynamics > nuclear shape determination > regulatory factor (SUN3/4/5) (2)
